Triacylglycerol biosynthesis in Cristinia sonorae

Class: Glycerolipid metabolism. Proteins placed by automatic annotation (unreviewed entries).

Member: diacylglycerol O-acyltransferase (EC 2.3.1.20). Genes: BXZ70DRAFT_968655 (A0A8K0XSW1)
  an acyl-CoA + a 1,2-diacyl-sn-glycerol = a triacyl-sn-glycerol + CoA [RHEA:10868]
Member: diacylglycerol O-acyltransferase (EC 2.3.1.20); long-chain-alcohol O-fatty-acyltransferase (EC 2.3.1.75). Genes: BXZ70DRAFT_960769 (A0A8K0UDS0)
  an acyl-CoA + a 1,2-diacyl-sn-glycerol = a triacyl-sn-glycerol + CoA [RHEA:10868]
  a long chain fatty alcohol + a fatty acyl-CoA = a long-chain alcohol wax ester + CoA [RHEA:38443]
